CRISPR-Cas system in Eikenella corrodens KCOM 3110

Genome GCF_003990355.1 (Betaproteobacteria); 4 of 46 orthologous groups present.

- Cas2, CRISPR/Cas system-associated endoribonuclease Cas2 (COG1343): ELB75_RS06565 (WP_126983241.1, 97 aa)
- Cas4, CRISPR/Cas system-associated exonuclease Cas4, RecB family (COG1468): ELB75_RS05095 (WP_126982994.1, 218 aa)
- Csa3, CRISPR-associated protein Csa3, CARF domain (COG3415): ELB75_RS01795 (WP_126982489.1, 282 aa), ELB75_RS04705 (WP_126982933.1, 282 aa), ELB75_RS05075 (WP_126982993.1, 282 aa), ELB75_RS07560 (WP_126983402.1, 282 aa), ELB75_RS09465 (WP_126983702.1, 282 aa)
- Cas7, CRISPR-Cas system type I effector complex subunit Cas7,  RAMP superfamily (COG3649): ELB75_RS05090 (WP_241236127.1, 251 aa)
Not found in this genome: Cas3 (COG1203), Csm5 (COG1332), Cmr4 (COG1336), Csm3 (COG1337), Cas10 (COG1353), Cmr1 (COG1367), Csm2 (COG1421), Csx1 (COG1517), Cas1 (COG1518), Csm4 (COG1567), Cas6 (COG1583), Cmr6 (COG1604), Cas5 (COG1688), Cmr3 (COG1769), Cas7 (COG1857), Cas3 (COG2254), Cmr5 (COG3337), Cas9 (COG3513), Csm6 (COG4006), Cas4 (COG4343), Cas6a (COG5551), Cas10d (COG5930), Cas12a (COG5931), Cas3f (COG5932), Cas5f (COG5933), Cas6e (COG5934), Cas6f (COG5935), Cas7f (COG5936), Cas8a4 (COG5937), Cas8b1 (COG5938), Cas8b2 (COG5939), Cas8b3 (COG5940), Cas8c (COG5941), Cas8e (COG5942), Cas8f (COG5943), Cas8g1 (COG5944), Csb1gr7 (COG5945), Csb5gr5 (COG5946), Csc1gr5 (COG5947), Csc2gr7 (COG5948), Cse2gr11 (COG5949), Csx10gr5 (COG5950)
